MapMan bin: Amino acid metabolism > biosynthesis > serine family > non-photorespiratory serine
Species: Vaccinium macrocarpon
Database: MapMan bin assignment (PLAZA 5.0)
Identifier: 4.1.4.1
Parent bin: Amino acid metabolism > biosynthesis > serine family
Child terms with annotated genes: Amino acid metabolism > biosynthesis > serine family > non-photorespiratory serine > phosphoglycerate dehydrogenase (6); Amino acid metabolism > biosynthesis > serine family > non-photorespiratory serine > phosphoserine aminotransferase (1); Amino acid metabolism > biosynthesis > serine family > non-photorespiratory serine > phosphoserine phosphatase (1)

Amino acid metabolism > biosynthesis > serine family > non-photorespiratory serine > phosphoglycerate dehydrogenase (6):
vmacro17064, vmacro23439, vmacro19522, vmacro19523, vmacro21484, vmacro23440

Amino acid metabolism > biosynthesis > serine family > non-photorespiratory serine > phosphoserine aminotransferase (1):
- vmacro20525

Amino acid metabolism > biosynthesis > serine family > non-photorespiratory serine > phosphoserine phosphatase (1):
vmacro17610
